MapMan bin: Solute transport > channels > MCU calcium uniporter complex > regulator component MICU
Species: Utricularia gibba
Database: MapMan bin assignment (PLAZA 5.0)
Identifier: 24.3.15.2
Parent bin: Solute transport > channels > MCU calcium uniporter complex

Genes assigned to this bin (1):
- unitig_37.g12718
